L-tryptophan biosynthesis in Legionella lansingensis

Class: Amino-acid biosynthesis. Proteins placed by automatic annotation (unreviewed entries).

Sub-pathway: L-tryptophan from chorismate
Step 1 of 5: anthranilate synthase (EC 4.1.3.27). Genes: trpE (Llan_2162, A0A0W0VGN9)
  chorismate + L-glutamine = anthranilate + pyruvate + L-glutamate + H(+) [RHEA:21732]
Step 2 of 5: anthranilate phosphoribosyltransferase (EC 2.4.2.18). Genes: trpD (Llan_0083, A0A0W0W0D7)
  N-(5-phospho-beta-D-ribosyl)anthranilate + diphosphate = 5-phospho-alpha-D-ribose 1-diphosphate + anthranilate [RHEA:11768]
Step 3 of 5: phosphoribosylanthranilate isomerase (EC 5.3.1.24). Genes: trpF (Llan_0917, A0A0W0VTK3)
  N-(5-phospho-beta-D-ribosyl)anthranilate = 1-(2-carboxyphenylamino)-1-deoxy-D-ribulose 5-phosphate [RHEA:21540]
Step 4 of 5: indole-3-glycerol-phosphate synthase (EC 4.1.1.48). Genes: trpC (Llan_0082, A0A0W0VZZ9)
  1-(2-carboxyphenylamino)-1-deoxy-D-ribulose 5-phosphate + H(+) = (1S,2R)-1-C-(indol-3-yl)glycerol 3-phosphate + CO2 + H2O [RHEA:23476]
Step 5 of 5: tryptophan synthase (EC 4.2.1.20). Genes: trpB (Llan_0918, A0A0W0VTD3), trpA (Llan_0919, A0A0W0VTG5)
  (1S,2R)-1-C-(indol-3-yl)glycerol 3-phosphate + L-serine = D-glyceraldehyde 3-phosphate + L-tryptophan + H2O [RHEA:10532]
